EMBL GEMs Labrenzia alba CECT 7551: NAD Metabolism
Organism: Labrenzia alba CECT 7551
5 reactions and 3 genes.
The model file names no subsystems; reactions are grouped by the subsystem or pathway that their identifiers have in BiGG, VMH, KEGG or MetaCyc, so a group may be only a fragment of its pathway.

1. Nicotinate-mononucleotide adenylyltransferase (NADS2), EC 6.3.5.1
   ATP + Deamino-NAD+ + L-Glutamine + H2O → AMP + L-Glutamate + H+ + NAD+ + Diphosphate  (cytosol)
   Genes: WP_055676757.1

2. Nicotinamide ribonucleotide phosphohydrolase (NMNHYD), EC 3.1.3.5
   H2O + NMN → Phosphate + N Ribosylnicotinamide C11H15N2O5  (cytosol)
   Genes: WP_055675073.1

3. Purine nucleoside phosphorylase (PNP), EC 2.4.2.1
   Phosphate + N Ribosylnicotinamide C11H15N2O5 ⇌ H+ + Nicotinamide + Alpha-D-Ribose 1-phosphate  (cytosol)
   Genes: WP_055675011.1

4. Nucleotide phosphatase (NP1), EC 2.4.2.1
   H+ + Nicotinate + Alpha-D-Ribose 1-phosphate → Phosphate + Nicotinate D-ribonucleoside  (cytosol)

5. Nicotinate D-ribonucleotide synthase (ATP) (NICRNS), EC 2.7.1.173
   ATP + Nicotinate D-ribonucleoside → ADP + H+ + Nicotinate D-ribonucleotide  (cytosol)
   Genes: WP_055675073.1